Pentose and glucuronate interconversions - Pieris rapae (cabbage white)
KEGG pathway prap00040
Organism: Pieris rapae (cabbage white) (Eukaryotes > Animals > Insects > Lepidoptera)
Derived from the reference map by orthology, which does not show that the pathway is active here.
Class: Metabolism > Carbohydrate metabolism

## Glucuronate pathway (uronate pathway) (module M00014, complete in this genome)
Step 1: UDP-glucose <=> UDP-glucuronate. UDP-glucose + H2O + 2 NAD+ <=> UDP-glucuronate + 2 NADH + 2 H+ (R00286, EC 1.1.1.22). Catalysed by UDPglucose 6-dehydrogenase: sgl (110995943).
Step 2: UDP-glucuronate <=> beta-D-Glucuronoside. UDP-glucuronate + ROH <=> UDP + beta-D-Glucuronoside (R01383, EC 2.4.1.17). Catalysed by glucuronosyltransferase: 110993567, Ugt2 (110993632), UGT47A1 (110993087), 110995626, 111001681, 111001697, 111003288, 111003289, 111003292, 111003420, 111003436, 111003437, 110995915, 110995916, UGT44A1 (110995909), 110999362, 110999365, 110999367, 111003419, 110999237, 110999238, 110999246, 111000255, 111000256, 123689113, 110995072, 123689737, 111000249, 123689950, 123689984.
Step 3: beta-D-Glucuronoside => D-Glucuronate. H2O + beta-D-Glucuronoside <=> D-Glucuronate + Alcohol (R01478, EC 3.2.1.31). Catalysed by beta-glucuronidase: 111000292.
Step 4: D-Glucuronate <=> L-Gulonate. L-Gulonate + NADP+ <=> D-Glucuronate + NADPH + H+ (R01481, EC 1.1.1.2). Catalysed by alcohol dehydrogenase (NADP+): 110993075, 110993101.
Step 5: L-Gulonate <=> 3-Dehydro-L-gulonate. L-Gulonate + NAD+ <=> 3-Dehydro-L-gulonate + NADH + H+ (R02640, EC 1.1.1.45). Catalysed by L-gulonate 3-dehydrogenase: Had1 (110996894).
Step 6: 3-Dehydro-L-gulonate <=> L-Xylulose. Reaction R01905. No gene is listed for this step.
Step 7: L-Xylulose <=> Xylitol. Xylitol + NADP+ <=> L-Xylulose + NADPH + H+ (R01904, EC 1.1.1.10). Catalysed by L-xylulose reductase: 110993549, 110993582, 110993602.
Step 8: Xylitol <=> D-Xylulose. Xylitol + NAD+ <=> D-Xylulose + NADH + H+ (R01896, EC 1.1.1.14). Catalysed by L-iditol 2-dehydrogenase: 111003581, 111003624.
Step 9: D-Xylulose <=> D-Xylulose 5-phosphate. ATP + D-Xylulose <=> ADP + D-Xylulose 5-phosphate (R01639, EC 2.7.1.17). Catalysed by xylulokinase: 110999500.

## Further reactions
  D-Glucose 1-phosphate => UDP-glucose. UTP + D-Glucose 1-phosphate <=> Diphosphate + UDP-glucose (R00289, EC 2.7.7.9). Catalysed by UTP--glucose-1-phosphate uridylyltransferase: UGP (110998613).
  Xylitol <=> D-Xylose. Xylitol + NADP+ <=> D-Xylose + NADPH + H+ (R01431, EC 1.1.1.21). Catalysed by aldehyde reductase: 110995022, 110996123.
  D-Xylose => D-Xylonolactone. D-Xylose + NADP+ <=> D-Xylonolactone + NADPH + H+ (R01430, EC 1.1.1.179). Catalysed by dihydrodiol dehydrogenase / D-xylose 1-dehydrogenase (NADP): 111003825, 111003869.
  D-Xylose <=> D-Xylulose (R01432, EC 5.3.1.5). Catalysed by xylose isomerase: 111003483.
  D-Ribulose 5-phosphate <=> D-Xylulose 5-phosphate (R01529, EC 5.1.3.1). Catalysed by ribulose-phosphate 3-epimerase: Rpe (110999474).
  D-Ribulose <=> D-Ribulose 5-phosphate. ATP + D-Ribulose <=> ADP + D-Ribulose 5-phosphate (R01526, EC 2.7.1.47). Catalysed by D-ribulokinase: 110996854.
  L-Arabitol <=> L-Arabinose. L-Arabitol + NAD+ <=> L-Arabinose + NADH + H+ (R01758, EC 1.1.1.21). Catalysed by aldehyde reductase: 110995022, 110996123.
  L-Arabitol <=> L-Arabinose. L-Arabitol + NADP+ <=> L-Arabinose + NADPH + H+ (R01759, EC 1.1.1.21). Catalysed by aldehyde reductase: 110995022, 110996123.
  D-Arabitol <=> D-Xylulose. D-Arabitol + NADP+ <=> D-Xylulose + NADPH + H+ (R07143, EC 1.1.1.287). Catalysed by D-arabinitol dehydrogenase (NADP+): 111000494.
  D-Arabitol <=> D-Ribulose. D-Arabitol + NADP+ <=> D-Ribulose + NADPH + H+ (R07144, EC 1.1.1.287). Catalysed by D-arabinitol dehydrogenase (NADP+): 111000494.

## Modules complete in this genome
  Glucuronate pathway (uronate pathway) (M00014)
